Organism: Gallus gallus

Inferred computationally, by protein orthology, from the curated human pathway; names of forms and residue numbers follow that pathway's proteins.

Steps, following the curated links (steps without a link are placed after those that make their inputs):

Reaction 1: I(1,3,4)P3 is dephosphorylated to I(3,4)P2 by INPP1 in the cytosol
Reaction: I(1,3,4)P3 + H2O => I(3,4)P2 + Pi
Takes place in: cytosol
Enzyme or catalyst: INPP1:Mg2+, inositol-1,3,4-trisphosphate 1-phosphatase activity (EC 3.1.3)
Where:
  I(1,3,4)P3 = 1D-myo-inositol 1,3,4-trisphosphate(6-)
  I(3,4)P2 = 1D-myo-inositol 3,4-biphosphate(4-)
  INPP1:Mg2+ = complex of Mg2+, INPP1
Evidence (PubMed): 8390685
Follows, from another pathway: I(1,3,4,5)P4 is dephosphorylated to I(1,3,4)P3 by INPP5[3]/ITPK1 in the cytosol; I(1,3,4,5)P4 is dephosphorylated to I(1,3,4)P3 by INPP5B at the plasma membrane; I(1,3,4,6)P4 is dephosphorylated to I(1,3,4)P3 by ITPK1 in the cytosol
Next: step 2

Reaction 2: I(3,4)P2 is dephosphorylated to I3P by INPP4A/B in the cytosol
Reaction: I(3,4)P2 + H2O => I3P + Pi
Takes place in: cytosol
Enzyme or catalyst: INPP4A/B, inositol-3,4-bisphosphate 4-phosphatase activity (EC 3.1.3)
Where:
  I3P = 1D-myo-inositol 3-phosphate(2-)
  INPP4A/B = any of INPP4A, INPP4B
Evidence (PubMed): 9295334, 7608176
Next: step 8

Reaction 3: I(1,4,5)P3 is dephosphorylated to I(1,4)P2 by INPP5(4) in the cytosol
Reaction: H2O + IP3 => Pi + I(1,4)P2
Takes place in: cytosol
Enzyme or catalyst: INPP5(4), inositol-1,4,5-trisphosphate 5-phosphatase activity (EC 3.1.3.56)
Where:
  IP3 = 1D-myo-inositol 1,4,5-trisphosphate(6-)
  I(1,4)P2 = 1D-myo-inositol 1,4-bisphosphate(4-)
  INPP5(4) = any of OCRL, INPP5J, SYNJ1
Evidence (PubMed): 9430698, 15474001, 7761412, 10593988
Follows, from another pathway: PI(4,5)P2 is hydrolysed to I(1,4,5)P3 and DAG by cytosolic PLC[2] at the plasma membrane; PI(4,5)P2 is hydrolysed to I(1,4,5)P3 and DAG by tethered PLC[1] at the plasma membrane; PL(C)D4:3xCa2+ hydrolse PI(4,5)P2 to I(1,4,5)P3 and DAG at the ER membrane; I(1,3,4,5)P4 is dephosphorylated to I(1,4,5)P3 by PTEN in the cytosol
Next: step 5

Reaction 4: I(1,4,5)P3 is dephosphorylated to I(1,4)P2 by INPP5A/B at the plasma membrane
Reaction: H2O + IP3 => Pi + I(1,4)P2
Takes place in: cytosol
Enzyme or catalyst: INPP5A/B [plasma membrane], inositol-1,4,5-trisphosphate 5-phosphatase activity (EC 3.1.3.56)
Where:
  INPP5A/B = any of INPP5A, INPP5B(1-990)
Evidence (PubMed): 15474001, 1718960, 8006039, 7721860
Follows, from another pathway: PI(4,5)P2 is hydrolysed to I(1,4,5)P3 and DAG by cytosolic PLC[2] at the plasma membrane; PI(4,5)P2 is hydrolysed to I(1,4,5)P3 and DAG by tethered PLC[1] at the plasma membrane; PL(C)D4:3xCa2+ hydrolse PI(4,5)P2 to I(1,4,5)P3 and DAG at the ER membrane; I(1,3,4,5)P4 is dephosphorylated to I(1,4,5)P3 by PTEN in the cytosol
Next: step 5

Reaction 5: I(1,4)P2 is dephosphorylated to I4P by INPP1 in the cytosol
Reaction: H2O + I(1,4)P2 => I4P + Pi
Takes place in: cytosol
Enzyme or catalyst: INPP1:Mg2+, inositol-1,4-bisphosphate 1-phosphatase activity (EC 3.1.3.57)
Where:
  I4P = 1D-myo-inositol 4-phosphate(2-)
Evidence (PubMed): 8390685
Next: step 6

Reaction 6: I4P is dephosphorylated to Ins by IMPA1/2 in the cytosol
Reaction: I4P + H2O => Pi + Ins
Takes place in: cytosol
Enzyme or catalyst: IMPA1/2, inositol monophosphate 4-phosphatase activity (EC 3.1.3.25)
Where:
  Ins = myo-inositol
  IMPA1/2 = any of IMPA1 dimer, IMPA2 dimer
  IMPA1 dimer = complex of 2 IMPA1:Mg2+
  IMPA1:Mg2+ = complex of IMPA1, Mg2+
  IMPA2 dimer = complex of 2 IMPA2:Mg2+
  IMPA2:Mg2+ = complex of Mg2+, IMPA2
Evidence (PubMed): 17068342

Reaction 7: Glc6P is isomerised to I3P by ISYNA1 in the cytosol
Reaction: Glc6P => I3P
Takes place in: cytosol
Enzyme or catalyst: ISYNA1:NAD+, inositol-3-phosphate synthase activity (EC 5.5.1.4)
Where:
  Glc6P = D-glucopyranose 6-phosphate(2-)
  ISYNA1:NAD+ = complex of NAD, ISYNA1
Evidence (PubMed): 15024000
Next: step 8

Reaction 8: I3P is dephosphorylated to Ins by IMPA1/2 in the cytosol
Reaction: I3P + H2O => Pi + Ins
Takes place in: cytosol
Enzyme or catalyst: IMPA1/2, inositol monophosphate 3-phosphatase activity (EC 3.1.3.25)
Evidence (PubMed): 17068342
Next: step 9

Reaction 9: MIOX oxidises Ins to GlcA
Reaction: O2 + Ins => GlcA + H+ + H2O
Takes place in: cytosol
Enzyme or catalyst: MIOX:2xFe2+, inositol oxygenase activity (EC 1.13.99.1)
Where:
  GlcA = D-glucopyranuronate
  MIOX:2xFe2+ = complex of 2 Fe2+, MIOX
Evidence (PubMed): 15504367, 18364358

Reaction 10: I1P is dephosphorylated to Ins by IMPA1/2 in the cytosol
Reaction: I1P + H2O => Pi + Ins
Takes place in: cytosol
Enzyme or catalyst: IMPA1/2, inositol monophosphate 1-phosphatase activity (EC 3.1.3.25)
Where:
  I1P = 1D-myo-inositol 1-phosphate(2-)
Evidence (PubMed): 17068342, 1377913

Reaction 11: I(1,3,4)P3 is dephosphorylated to I(1,3)P2 by INPP4A/B in the cytosol
Reaction: I(1,3,4)P3 + H2O => I(1,3)P2 + Pi
Takes place in: cytosol
Enzyme or catalyst: INPP4A/B, inositol-1,3,4-trisphosphate 4-phosphatase activity (EC 3.1.3)
Where:
  I(1,3)P2 = 1D-myo-inositol 1,3-biphosphate(4-)
Evidence (PubMed): 9295334, 7608176
Follows, from another pathway: I(1,3,4,5)P4 is dephosphorylated to I(1,3,4)P3 by INPP5[3]/ITPK1 in the cytosol; I(1,3,4,5)P4 is dephosphorylated to I(1,3,4)P3 by INPP5B at the plasma membrane; I(1,3,4,6)P4 is dephosphorylated to I(1,3,4)P3 by ITPK1 in the cytosol

Participating genes (12): IMPA1, IMPA2, INPP1, INPP4A, INPP4B, INPP5A, INPP5B, INPP5J, ISYNA1, MIOX, OCRL, SYNJ1

Pathway: Synthesis of IP2, IP, and Ins in the cytosol
Reactome R-GGA-1855183; GO: inositol phosphate metabolic process (GO:0043647)

Parent pathway: Inositol phosphate metabolism

Evidence (PubMed): 11331907, 17068342, 20414202, 15024000